L-serine biosynthesis in Dechloromonas denitrificans

Class: Amino-acid biosynthesis. Proteins placed by automatic annotation (unreviewed entries).

Sub-pathway: L-serine from 3-phospho-D-glycerate
Step 2 of 3: phosphoserine transaminase (EC 2.6.1.52). Genes: serC (AT959_19395, A0A133XDH3), serC (AT959_12105, A0A133XGQ5)
  O-phospho-L-serine + 2-oxoglutarate = 3-phosphooxypyruvate + L-glutamate [RHEA:14329]
  4-(phosphooxy)-L-threonine + 2-oxoglutarate = (R)-3-hydroxy-2-oxo-4-phosphooxybutanoate + L-glutamate [RHEA:16573]
Step 3 of 3: phosphoserine phosphatase (EC 3.1.3.3). Genes: AT959_00940 (A0A133XN02)
  O-phospho-D-serine + H2O = D-serine + phosphate [RHEA:24873]
  O-phospho-L-serine + H2O = L-serine + phosphate [RHEA:21208]
